Peptidoglycan recycling in Rodentibacter mrazii

Class: Cell wall biogenesis. Proteins placed by automatic annotation (unreviewed entries).

Member: anhydro-N-acetylmuramic acid kinase (EC 2.7.1.170). Genes: anmK (BKK47_03245, A0A1V3IHT3)
  1,6-anhydro-N-acetyl-beta-muramate + ATP + H2O = N-acetyl-D-muramate 6-phosphate + ADP + H(+) [RHEA:24952]
Member: N-acetylmuramic acid 6-phosphate etherase (EC 4.2.1.126). Genes: murQ (BKK47_06505, A0A1V3IFE8)
  N-acetyl-D-muramate 6-phosphate + H2O = N-acetyl-D-glucosamine 6-phosphate + (R)-lactate [RHEA:26410]
Member: UDP-N-acetylmuramate L-alanyl-gamma-D-glutamyl-meso-2,6-diaminoheptanedioate ligase (EC 6.3.2.45). Genes: mpl (BKK47_10525, A0A1V3ICG1)
  UDP-N-acetyl-alpha-D-muramate + L-alanyl-gamma-D-glutamyl-meso-2,6-diaminopimelate + ATP = UDP-N-acetyl-alpha-D-muramoyl-L-alanyl-gamma-D-glutamyl-meso-2,6-diaminopimelate + ADP + phosphate + H(+) [RHEA:29563]
Other members. Genes: nagZ (BKK47_02215, A0A1V3IIJ0)
